Organism: Lolium perenne
Source: MapMan bin assignment (PLAZA 5.0)

Biosynthesis (7):
V3.Lp_chr2_0G10948, V3.Lp_chr2_0G23946, V3.Lp_chr5_0G394, V3.Lp_chr6_0G20166, V3.Lp_chr6_0G6924, V3.Lp_chr7_0.1G1354, V3.Lp_chr7_0.1G2714

Salvage pathway (6):
V3.Lp_chr1_0G19908, V3.Lp_chr2_0G3832, V3.Lp_chr2_0G8386, V3.Lp_chr3_0G20628, V3.Lp_chr4_0G17104, V3.Lp_chr5_0G4546

Catabolism (3):
V3.Lp_chr2_0G22450, V3.Lp_chr3_0G16584, V3.Lp_chr3_0G3282

MapMan bin: Nucleotide metabolism > deoxynucleotides
Identifier: 6.3
Parent bin: Nucleotide metabolism
Child terms with annotated genes: Nucleotide metabolism > deoxynucleotides > biosynthesis (7); Nucleotide metabolism > deoxynucleotides > salvage pathway (6); Nucleotide metabolism > deoxynucleotides > catabolism (3)
